A KEGG organism pathway
Organism: Rivularia sp. PCC 7116 (Prokaryotes > Bacteria > Cyanobacteriota > Rivularia)
Genes are placed on KEGG's reference pathway by orthology. The organism may not use every step.

[Reaction sequence 1]
(1) L-Aspartate => 4-Phospho-L-aspartate. ATP + L-Aspartate <=> ADP + 4-Phospho-L-aspartate (R00480, EC 2.7.2.4). Catalysed by aspartate kinase: Riv7116_2724.
(2) 4-Phospho-L-aspartate => L-Aspartate 4-semialdehyde. L-Aspartate 4-semialdehyde + Orthophosphate + NADP+ <=> 4-Phospho-L-aspartate + NADPH + H+ (R02291, EC 1.2.1.11). Catalysed by aspartate-semialdehyde dehydrogenase: Riv7116_0639.
(3) L-Aspartate 4-semialdehyde <=> L-Homoserine. L-Homoserine + NAD+ <=> L-Aspartate 4-semialdehyde + NADH + H+ (R01773, EC 1.1.1.3). Catalysed by homoserine dehydrogenase: Riv7116_2832. Alternatively: L-Homoserine + NADP+ <=> L-Aspartate 4-semialdehyde + NADPH + H+ (R01775, EC 1.1.1.3). Catalysed by homoserine dehydrogenase: Riv7116_2832.
(4) L-Homoserine => O-Phospho-L-homoserine. ATP + L-Homoserine <=> ADP + O-Phospho-L-homoserine (R01771, EC 2.7.1.39). Catalysed by homoserine kinase: Riv7116_2605.
(5) O-Phospho-L-homoserine => L-Threonine. O-Phospho-L-homoserine + H2O <=> L-Threonine + Orthophosphate (R01466, EC 4.2.3.1). Catalysed by threonine synthase: Riv7116_3598, Riv7116_4133.

[Reaction sequence 2]
(1) 3-Phospho-D-glycerate <=> 3-Phosphonooxypyruvate. 3-Phospho-D-glycerate + NAD+ <=> 3-Phosphonooxypyruvate + NADH + H+ (R01513, EC 1.1.1.95). Catalysed by D-3-phosphoglycerate dehydrogenase / 2-oxoglutarate reductase: Riv7116_3471.
(2) 3-Phosphonooxypyruvate <=> O-Phospho-L-serine. O-Phospho-L-serine + 2-Oxoglutarate <=> 3-Phosphonooxypyruvate + L-Glutamate (R04173, EC 2.6.1.52). Catalysed by phosphoserine aminotransferase: Riv7116_3746.
(3) O-Phospho-L-serine => L-Serine. O-Phospho-L-serine + H2O <=> L-Serine + Orthophosphate (R00582, EC 3.1.3.3). Catalysed by phosphoserine phosphatase: Riv7116_4446.

[Reaction sequence 3]
(1) Glycine + Lipoylprotein <=> [Protein]-S8-aminomethyldihydrolipoyllysine + CO2 (R03425, EC 1.4.4.2). Catalysed by glycine cleavage system P protein (glycine dehydrogenase): Riv7116_3510.
(2) [Protein]-S8-aminomethyldihydrolipoyllysine + Tetrahydrofolate <=> Dihydrolipoylprotein + 5,10-Methylenetetrahydrofolate + Ammonia (R04125, EC 2.1.2.10). Catalysed by glycine cleavage system T protein (aminomethyltransferase): Riv7116_3512.
(3) Dihydrolipoylprotein => Lipoylprotein. Dihydrolipoylprotein + NAD+ <=> Lipoylprotein + NADH + H+ (R03815, EC 1.8.1.4). Catalysed by dihydrolipoyl dehydrogenase: Riv7116_4373.
(4) From the substrate of step 2: Glycine + Tetrahydrofolate => Ammonia + 5,10-Methylenetetrahydrofolate. Glycine + Tetrahydrofolate + NAD+ <=> 5,10-Methylenetetrahydrofolate + Ammonia + CO2 + NADH + H+ (R01221, EC 1.4.1.27). Catalysed by glycine cleavage system P protein (glycine dehydrogenase): Riv7116_3510; dihydrolipoyl dehydrogenase: Riv7116_4373; glycine cleavage system T protein (aminomethyltransferase): Riv7116_3512; glycine cleavage system H protein: Riv7116_3511.

[Further reactions]
  Glycine <=> L-Serine. 5,10-Methylenetetrahydrofolate + Glycine + H2O <=> Tetrahydrofolate + L-Serine (R00945, EC 2.1.2.1). Catalysed by glycine hydroxymethyltransferase: Riv7116_4195.
  L-Serine => Pyruvate. L-Serine <=> Pyruvate + Ammonia (R00220, EC 4.3.1.19). Catalysed by threonine dehydratase: Riv7116_5332.
  L-Threonine <=> Glycine. L-Threonine <=> Glycine + Acetaldehyde (R00751, EC 4.1.2.48). Catalysed by threonine aldolase: Riv7116_2886.
  Glycine <=> Glyoxylate. Glycine + 2-Oxoglutarate <=> Glyoxylate + L-Glutamate (R00372, EC 2.6.1.44). Catalysed by alanine-glyoxylate transaminase / serine-glyoxylate transaminase / serine-pyruvate transaminase: Riv7116_2211.
  Glycine => Guanidinoacetate. L-Arginine + Glycine <=> L-Ornithine + Guanidinoacetate (R00565, EC 2.1.4.1). Catalysed by glycine amidinotransferase: Riv7116_2072.
  Glycine <=> L-Allothreonine. L-Allothreonine <=> Glycine + Acetaldehyde (R06171, EC 4.1.2.48). Catalysed by threonine aldolase: Riv7116_2886.
  L-Allothreonine => L-2-Amino-3-oxobutanoic acid. L-Allothreonine + NADP+ <=> L-2-Amino-3-oxobutanoic acid + NADPH + H+ (R10851, EC 1.1.1.381). Catalysed by 3-hydroxy acid dehydrogenase / malonic semialdehyde reductase: Riv7116_2299.
  L-Threonine => 2-Oxobutanoate. L-Threonine <=> 2-Oxobutanoate + Ammonia (R00996, EC 4.3.1.19). Catalysed by threonine dehydratase: Riv7116_5332.
  L-Serine <=> Hydroxypyruvate. L-Serine + Pyruvate <=> Hydroxypyruvate + L-Alanine (R00585, EC 2.6.1.51). Catalysed by alanine-glyoxylate transaminase / serine-glyoxylate transaminase / serine-pyruvate transaminase: Riv7116_2211.
  L-Serine <=> Glycine. L-Serine + Glyoxylate <=> Hydroxypyruvate + Glycine (R00588, EC 2.6.1.45). Catalysed by alanine-glyoxylate transaminase / serine-glyoxylate transaminase / serine-pyruvate transaminase: Riv7116_2211.
  L-Serine => L-Tryptophan. L-Serine + Indoleglycerol phosphate <=> L-Tryptophan + D-Glyceraldehyde 3-phosphate + H2O (R02722, EC 4.2.1.20). Catalysed by tryptophan synthase alpha chain: Riv7116_1668, Riv7116_1882, Riv7116_4506; tryptophan synthase beta chain: Riv7116_1669, Riv7116_1880, Riv7116_4505.
  D-Glycerate => 3-Phospho-D-glycerate. ATP + D-Glycerate <=> ADP + 3-Phospho-D-glycerate (R01514, EC 2.7.1.31). Catalysed by D-glycerate 3-kinase: Riv7116_2149.
  2-Phospho-D-glycerate <=> 3-Phospho-D-glycerate (R01518, EC 5.4.2.12). Catalysed by 2,3-bisphosphoglycerate-independent phosphoglycerate mutase: Riv7116_2671.

This pathway is Glycine, serine and threonine metabolism - Rivularia sp. PCC 7116.
KEGG pathway riv00260
Class: Metabolism > Amino acid metabolism

[Modules complete in this genome]
  Serine biosynthesis, glycerate-3P => serine (M00020)
  Threonine biosynthesis, aspartate => homoserine => threonine (M00018)
  Glycine cleavage system (M00621)
